Cationic antimicrobial peptide (CAMP) resistance - Sinorhizobium prairiense
KEGG pathway spre01503
Organism: Sinorhizobium prairiense (Prokaryotes > Bacteria > Alphaproteobacteria > Sinorhizobium)
Genes are placed on KEGG's reference pathway by orthology. The organism may not use every step.
Only part of this genome's gene assignments is listed here.
Class: Human Diseases > Drug resistance: antimicrobial

Genes
  tolC (N0Q91_10170): outer membrane protein [K12340]
